Folate Metabolism in Thermoanaerobacter italicus Ab9
Subsystem of EMBL GEMs Thermoanaerobacter italicus Ab9, a genome-scale metabolic model of Thermoanaerobacter italicus Ab9. It holds 10 reactions and 11 genes.
The model file names no subsystems; reactions are grouped by the subsystem or pathway that their identifiers have in BiGG, VMH, KEGG or MetaCyc, so a group may be only a fragment of its pathway.

1. Alkaline phosphatase  Dihydroneopterin, EC 3.1.3.1
   2-Amino-4-hydroxy-6-(erythro-1,2,3-trihydroxypropyl)dihydropteridine triphosphate + 3 H2O → Dihydroneopterin + 2 H+ + 3 Phosphate  (cytosol)

2. Formate-tetrahydrofolate ligase, EC 6.3.4.3
   ATP + Formate + 5,6,7,8-Tetrahydrofolate → 10-Formyltetrahydrofolate + ADP + Phosphate  (cytosol)
   Genes: WP_012995987.1 or WP_044018656.1

3. Methenyltetrahydrofolate cyclohydrolase, EC 3.5.4.9
   H2O + 5,10-Methenyltetrahydrofolate ⇌ 10-Formyltetrahydrofolate + H+  (cytosol)
   Genes: WP_012994559.1 or WP_012995987.1 or WP_044018656.1

4. Glycolaldehyde dehydrogenase, EC 1.2.1.21
   Glycolaldehyde + H2O + Nicotinamide adenine dinucleotide → Glycolate + 2 H+ + Nicotinamide adenine dinucleotide - reduced  (cytosol)

5. Glycine Cleavage System, EC 2.1.2.10
   Glycine + Nicotinamide adenine dinucleotide + 5,6,7,8-Tetrahydrofolate → CO2 + 5,10-Methylenetetrahydrofolate + Nicotinamide adenine dinucleotide - reduced + Ammonium  (cytosol)
   Genes: WP_012994407.1 and WP_012994408.1 and WP_012994409.1 and WP_012994410.1 and WP_012994412.1

6. Methylenetetrahydrofolate dehydrogenase (NADP), EC 1.5.1.5
   5,10-Methylenetetrahydrofolate + Nicotinamide adenine dinucleotide phosphate ⇌ 5,10-Methenyltetrahydrofolate + Nicotinamide adenine dinucleotide phosphate - reduced  (cytosol)
   Genes: WP_044018656.1

7. Methylenetetrahydrofolate dehydrogenase  NAD, EC 1.5.1.15
   5,10-Methylenetetrahydrofolate + Nicotinamide adenine dinucleotide → 5,10-Methenyltetrahydrofolate + Nicotinamide adenine dinucleotide - reduced  (cytosol)
   Genes: WP_044018656.1

8. 5 10 methylenetetrahydrofolatereductase  NADPH, EC 1.5.1.20
   2 H+ + 5,10-Methylenetetrahydrofolate + Nicotinamide adenine dinucleotide phosphate - reduced → 5-Methyltetrahydrofolate + Nicotinamide adenine dinucleotide phosphate  (cytosol)
   Genes: WP_012995581.1

9. 2-amino-4-hydroxy-6-hydroxymethyldihydropteridine diphosphokinase
   ATP + 2 Amino 4 hydroxy 6 hydroxymethyl 7 8 dihydropteridine → AMP + H+ + 2 Amino 4 hydroxy 6 hydroxymethyl 7 8 dihydropteridine diphosphate  (cytosol)
   Genes: WP_012995969.1

10. Dihydropteroate synthase, EC 2.5.1.15
   4-Aminobenzoate + 2 Amino 4 hydroxy 6 hydroxymethyl 7 8 dihydropteridine diphosphate → Dihydropteroate + Diphosphate  (cytosol)
   Genes: WP_012995970.1

Genes: WP_012995970.1, WP_012995987.1, WP_044018656.1, WP_012994407.1, WP_012994408.1, WP_012994409.1, WP_012994410.1, WP_012994412.1, WP_012995969.1, WP_012994559.1, WP_012995581.1